Hexose metabolism in Pseudodesulfovibrio piezophilus C1TLV30

Class: Carbohydrate metabolism. Proteins placed by automatic annotation (unreviewed entries).

Member: aldose 1-epimerase (EC 5.1.3.3). Genes: Galm (BN4_11548, M1WVW8)
  alpha-D-glucose = beta-D-glucose [RHEA:10264]
